Glycogen metabolism in Nicator chloris

Class: Glycan biosynthesis. Proteins placed by automatic annotation (unreviewed entries).

Other members. Genes: Phkb (NICCHL_R05569, A0A852HEC5), Phka2 (NICCHL_R09130, A0A852HFV3)
